Vitamin B6 metabolism in unclassified Clostridiales 5 (metagenomic species pangenome msp_0513)
Subsystem of Gut microbiome atlas model msp_0513, a genome-scale metabolic model of unclassified Clostridiales 5 (metagenomic species pangenome msp_0513). It holds 6 reactions.
The model file names no subsystems; reactions are grouped by the subsystem or pathway that their identifiers have in BiGG, VMH, KEGG or MetaCyc, so a group may be only a fragment of its pathway.

- ATP + Pyridoxal → ADP + Pyridoxal phosphate in the cytosol. ATP:pyridoxal 5'-phosphotransferase (EC 2.7.1.35), no gene assigned.
- ATP + Pyridoxol → ADP + Pyridoxine phosphate in the cytosol. ATP:pyridoxal 5'-phosphotransferase (EC 2.7.1.35), no gene assigned.
- ATP + PM → ADP + Pyridoxamine phosphate in the cytosol. ATP:pyridoxal 5'-phosphotransferase (EC 2.7.1.35), no gene assigned.
- H2O + 4-Pyridoxolactone → H+ + 4-Pyridoxate in the cytosol. 4-Pyridoxolactone lactonohydrolase (EC 3.1.1.27), no gene assigned.
- 2-Oxoglutarate + 4-(Phosphonooxy)-threonine ⇌ L-Glutamate + 2-Oxo-3-hydroxy-4-phosphobutanoate in the cytosol. O-Phospho-4-hydroxy-L-threonine:2-oxoglutarate aminotransferase (EC 2.6.1.52), no gene assigned.
- H2O + 4-(Phosphonooxy)-threonine → Phosphate + H+ + 4-Hydroxy-L-threonine in the cytosol. O-Phospho-4-hydroxy-L-threonine phospho-lyase (adding water) (EC 4.2.3.1), no gene assigned.